Pathway: Other types of O-glycan biosynthesis - Serinus canaria (common canary)
KEGG pathway scan00514
Organism: Serinus canaria (common canary) (Eukaryotes > Animals > Birds > Passeriformes)
Derived from the reference map by orthology, which does not show that the pathway is active here.
Class: Metabolism > Glycan biosynthesis and metabolism

O-linked glycosylation is the attachment of monosaccharides to the hydroxyl groups of amino acids, mostly serine and threonine, and is found in eukaryotes, archaea and bacteria. O-glycans exhibit diverse types of modifications where the innermost monosaccharide is N-acetylgalactosamine (map00512), mannose in mammals (map00515), and others (this map) including N-acetylglucosamine, fucose, glucose, galactose, mannose in yeast and arabinose in plants.

Reactions
* UDP-alpha-D-galactose + Procollagen 5-hydroxy-L-lysine <=> UDP + 5-(D-Galactosyloxy)-L-lysine-procollagen (R03380, EC 2.4.1.50). Catalysed by collagen beta-1,O-galactosyltransferase: COLGALT2 (103814815).
* UDP-N-acetyl-D-galactosamine + [Protein]-L-serine <=> UDP + Tn antigen (R05907, EC 2.4.1.41). Catalysed by polypeptide N-acetylgalactosaminyltransferase: GALNT11 (103812716), GALNT15 (103812916), GALNT4 (103813408), GALNT3 (103814403), GALNT5 (103814612), GALNT13 (103814615), GALNT12 (103815600), GALNT10 (103817492), GALNT9 (103818281), GALNT2 (103818556), GALNT14 (103821301), GALNT17 (103823609), GALNT6 (103823870), GALNT18 (103824441), GALNT1 (103825143), GALNT7 (103825920), GALNTL6 (103825923), GALNT16 (103826609).
* UDP-D-galactose + Tn antigen <=> UDP + Thomsen-Friedenreich antigen (R05908, EC 2.4.1.122). Catalysed by glycoprotein-N-acetylgalactosamine 3-beta-galactosyltransferase: C1GALT1 (103812837); C1GALT1-specific chaperone 1: C1GALT1C1 (103816390).
* Dolichyl phosphate D-mannose + [Protein]-L-serine <=> Dolichyl phosphate + G13027 (R07620, EC 2.4.1.109). Catalysed by dolichyl-phosphate-mannose-protein mannosyltransferase: POMT1 (103818989), POMT2 (103826509).
* UDP-D-xylose + G13051 <=> UDP + G03532 (R09290, EC 2.4.2.42). Catalysed by UDP-D-xylose:beta-D-glucoside alpha-1,3-D-xylosyltransferase: GXYLT2 (103817096), GXYLT1 (103820373).
* GDP-L-fucose + [Protein]-L-serine <=> GDP + G13052 (R09295, EC 2.4.1.221). Catalysed by peptide-O-fucosyltransferase: POFUT2 (103814768), POFUT1 (103818664).
* UDP-N-acetyl-D-glucosamine + G13052 <=> UDP + G13053 (R09296, EC 2.4.1.222). Catalysed by fringe: MFNG (103813595), LFNG (103817861), RFNG (103819909).
* CMP-N-acetylneuraminate + G13054 <=> CMP + G05914 (R09297, EC 2.4.3.6). Catalysed by N-acetyllactosaminide alpha-2,3-sialyltransferase (sialyltransferase 6): ST3GAL3 (103814959).
* CMP-N-acetylneuraminate + G13054 <=> CMP + G10982 (R09298, EC 2.4.3.1). Catalysed by beta-galactoside alpha-2,6-sialyltransferase (sialyltransferase 1): ST6GAL1 (103815542); beta-galactoside alpha-2,6-sialyltransferase (sialyltransferase 2): ST6GAL2 (103812379).
* UDP-D-galactose + G13053 <=> UDP + G13054 (R09299, EC 2.4.1.-). Catalysed by beta-1,4-galactosyltransferase 1: B4GALT1 (103821842); beta-1,4-galactosyltransferase 2: B4GALT2 (103815164); beta-1,4-galactosyltransferase 3: 103827099.
* UDP-N-acetyl-D-glucosamine + [Protein]-L-serine <=> UDP + G12573 (R09304, EC 2.4.1.255). Catalysed by protein O-GlcNAc transferase: OGT (103824224); EGF domain-specific O-GlcNAc transferase: EOGT (103817084).
* UDP-D-glucose + [Protein]-L-serine <=> UDP + G13051 (R09315, EC 2.4.1.376). Catalysed by EGF-domain serine glucosyl/xylosyltransferase: POGLUT1 (103818416).
* UDP-D-glucose + G13052 <=> UDP + G10981 (R09316, EC 2.4.1.-). Catalysed by UDP-glucose:O-linked fucose beta-1,3-glucosyltransferase: B3GLCT (103812552).
* UDP-D-xylose + G03532 <=> UDP + G10913 (R12637, EC 2.4.2.62). Catalysed by xylosyl alpha-1,3-xylosyltransferase: XXYLT1 (103815639).
